# Cell division > asymmetric cell division > regulatory protein phosphatase (BSL)

Organism: Zea mays
Source: MapMan bin assignment (MapMan store resource 537)

Genes assigned to this bin (5):
- LOC103643688 (serine/threonine-protein phosphatase BSL2 homolog)
- LOC100192777 (putative kelch repeat-containing protein containing ser/thr protein kinase family protein)
- LOC103650267 (serine/threonine-protein phosphatase BSL2 homolog)
- LOC100383776 (uncharacterized LOC100383776)
- LOC100381465 (serine/threonine-protein phosphatase BSL2 homolog)

Identifier: 13.8.4
Parent bin: Cell division > asymmetric cell division
